Organism: Camelina sativa
Source: PlantRegMap
Method: promoter motif matches that lie in conserved elements or pass the FunTFBS conservation filter

Targets with a functional binding site (FunTFBS) (719):
Csa00441s180, Csa00519s080, Csa00566s200, Csa00609s010, Csa00641s030, Csa00669s050, Csa00753s030, Csa00859s010, Csa01g001410, Csa01g002340, Csa01g006460, Csa01g008320, Csa01g008850, Csa01g011370, Csa01g011800, Csa01g013790, Csa01g013980, Csa01g013990, Csa01g016300, Csa01g016690, Csa01g019680, Csa01g019800, Csa01g020360, Csa01g024210, Csa01g024640,
Csa01g030480, Csa01g030490, Csa01g030650, Csa01g030660, Csa01g038210, Csa01g043980, Csa01g044950, Csa02g004890, Csa02g004900, Csa02g005770, Csa02g006130, Csa02g008000, Csa02g020380, Csa02g024880, Csa02g029580, Csa02g041710, Csa02g051280, Csa02g057910, Csa02g062100, Csa02g062110, Csa02g064090, Csa02g065760, Csa02g067670, Csa02g067780, Csa02g070000,
Csa02g071110, Csa02g071740, Csa02g071750, Csa02g071830, Csa02g072080, Csa02g073650, Csa02g075390, Csa03g001450, Csa03g001460, Csa03g002800, Csa03g005420, Csa03g005430, Csa03g005620, Csa03g007300, Csa03g009950, Csa03g010230, Csa03g011360, Csa03g011400, Csa03g011670, Csa03g013800, Csa03g014480, Csa03g015020, Csa03g015380, Csa03g015540, Csa03g016490,
Csa03g017220, Csa03g017380, Csa03g017590, Csa03g017790, Csa03g019920, Csa03g020170, Csa03g025180, Csa03g027560, Csa03g027570, Csa03g028370, Csa03g028900, Csa03g028910, Csa03g029230, Csa03g029440, Csa03g030000, Csa03g032390, Csa03g032570, Csa03g032580, Csa03g032860, Csa03g033690, Csa03g033860, Csa03g034120, Csa03g036910, Csa03g037080, Csa03g038800,
Csa03g047110, Csa03g052950, Csa03g052960, Csa03g059500, Csa03g059600, Csa04g007780, Csa04g008350, Csa04g008430, Csa04g009400, Csa04g011000, Csa04g011510, Csa04g011520, Csa04g013660, Csa04g014890, Csa04g018600, Csa04g028540, Csa04g028550, Csa04g038080, Csa04g038780, Csa04g039660, Csa04g040130, Csa04g040720, Csa04g042920, Csa04g042980, Csa04g043970,
Csa04g044040, Csa04g044290, Csa04g044660, Csa04g046310, Csa04g047830, Csa04g047840, Csa04g049320, Csa04g050240, Csa04g050870, Csa04g050880, Csa04g053020, Csa04g054480, Csa04g054490, Csa04g055590, Csa04g057600, Csa04g057800, Csa04g059360, Csa04g061880, Csa04g062420, Csa04g062430, Csa04g063380, Csa04g066030, Csa04g066550, Csa04g066560, Csa04g067920,
Csa05g001760, Csa05g001770, Csa05g002250, Csa05g002650, Csa05g002950, Csa05g002970, Csa05g002980, Csa05g003050, Csa05g005870, Csa05g006250, Csa05g007250, Csa05g009280, Csa05g009450, Csa05g011700, Csa05g012130, Csa05g013550, Csa05g015130, Csa05g016240, Csa05g016530, Csa05g016540, Csa05g018220, Csa05g018750, Csa05g018760, Csa05g023580, Csa05g028230,
Csa05g034450, Csa05g038150, Csa05g044650, Csa05g053560, Csa05g072300, Csa05g083390, Csa05g085180, Csa05g085700, Csa05g085820, Csa05g089930, Csa05g094000, Csa05g094920, Csa05g095140, Csa05g095930, Csa06g002230, Csa06g002850, Csa06g002920, Csa06g002940, Csa06g006800, Csa06g008880, Csa06g019550, Csa06g023480, Csa06g025820, Csa06g026500, Csa06g027860,
Csa06g027870, Csa06g028080, Csa06g028350, Csa06g028590, Csa06g029700, Csa06g030730, Csa06g031100, Csa06g031230, Csa06g031290, Csa06g033210, Csa06g033300, Csa06g033590, Csa06g038000, Csa06g038010, Csa06g038550, Csa06g040000, Csa06g040010, Csa06g043000, Csa06g043590, Csa06g048350, Csa06g050530, Csa06g050740, Csa06g051100, Csa06g051850, Csa06g052120,
Csa06g052220, Csa06g052670, Csa06g052680, Csa06g053910, Csa06g053920, Csa07g001030, Csa07g001800, Csa07g001810, Csa07g002090, Csa07g003420, Csa07g005060, Csa07g008780, Csa07g010060, Csa07g011460, Csa07g013610, Csa07g014690, Csa07g015350, Csa07g016760, Csa07g033830, Csa07g035760, Csa07g035800, Csa07g035980, Csa07g037580, Csa07g038620, Csa07g040530,
Csa07g043070, Csa07g050210, Csa07g050220, Csa07g052250, Csa07g052340, Csa07g052540, Csa07g053100, Csa07g053610, Csa07g056530, Csa07g057070, Csa07g060080, Csa07g060090, Csa07g061180, Csa07g063750, Csa08g001060, Csa08g004480, Csa08g004490, Csa08g008460, Csa08g008470, Csa08g010740, Csa08g010990, Csa08g011040, Csa08g015460, Csa08g018780, Csa08g022850,
Csa08g028120, Csa08g035170, Csa08g037360, Csa08g040220, Csa08g042830, Csa08g042840, Csa08g043900, Csa08g044050, Csa08g047250, Csa08g049210, Csa08g049810, Csa08g050540, Csa08g051940, Csa08g052440, Csa08g052740, Csa08g053100, Csa08g053340, Csa08g053680, Csa08g055250, Csa08g055260, Csa08g057780, Csa08g058600, Csa08g059090, Csa08g059100, Csa08g060060,
Csa08g060360, Csa08g061780, Csa08g061790, Csa09g005070, Csa09g007170, Csa09g011660, Csa09g014450, Csa09g020030, Csa09g039250, Csa09g040880, Csa09g045350, Csa09g050300, Csa09g051150, Csa09g052910, Csa09g056820, Csa09g057970, Csa09g061630, Csa09g061640, Csa09g061760, Csa09g061770, Csa09g062040, Csa09g062320, Csa09g062560, Csa09g067340, Csa09g068640,
Csa09g068780, Csa09g068920, Csa09g070710, Csa09g071710, Csa09g071980, Csa09g075730, Csa09g077150, Csa09g077900, Csa09g078020, Csa09g079540, Csa09g086560, Csa09g086770, Csa09g087340, Csa09g087350, Csa09g087670, Csa09g088980, Csa09g092260, Csa09g093250, Csa09g095560, Csa09g097080, Csa10g001390, Csa10g001730, Csa10g002930, Csa10g006730, Csa10g007240,
Csa10g007860, Csa10g008150, Csa10g008790, Csa10g008880, Csa10g009660, Csa10g011480, Csa10g013610, Csa10g015360, Csa10g016400, Csa10g017360, Csa10g017370, Csa10g017390, Csa10g018140, Csa10g018790, Csa10g019470, Csa10g020950, Csa10g022610, Csa10g024660, Csa10g027170, Csa10g027850, Csa10g030040, Csa10g033020, Csa10g033050, Csa10g033060, Csa10g038580,
Csa10g039900, Csa10g042720, Csa10g044680, Csa10g048940, Csa10g049700, Csa11g001590, Csa11g004890, Csa11g006360, Csa11g006940, Csa11g008640, Csa11g008780, Csa11g008930, Csa11g009660, Csa11g009770, Csa11g009780, Csa11g010870, Csa11g012340, Csa11g012370, Csa11g017430, Csa11g017880, Csa11g018790, Csa11g020510, Csa11g023940, Csa11g025070, Csa11g025950,
Csa11g027820, Csa11g031130, Csa11g032620, Csa11g032780, Csa11g033870, Csa11g036940, Csa11g041240, Csa11g041250, Csa11g041260, Csa11g043050, Csa11g074710, Csa11g084520, Csa11g085260, Csa11g085740, Csa11g085750, Csa11g087300, Csa11g091160, Csa11g091170, Csa11g092670, Csa11g093850, Csa11g097190, Csa11g099750, Csa11g100190, Csa11g100200, Csa11g100270,
Csa11g100410, Csa11g100420, Csa11g103320, Csa11g103410, Csa12g001450, Csa12g002980, Csa12g003760, Csa12g006190, Csa12g006200, Csa12g008130, Csa12g008690, Csa12g009610, Csa12g011360, Csa12g011460, Csa12g011470, Csa12g016090, Csa12g017120, Csa12g017410, Csa12g022920, Csa12g025490, Csa12g026610, Csa12g026620, Csa12g029400, Csa12g030140, Csa12g033930,
Csa12g038630, Csa12g043040, Csa12g046780, Csa12g046790, Csa12g047080, Csa12g053650, Csa12g055390, Csa12g061700, Csa12g061720, Csa12g069690, Csa12g069750, Csa12g079520, Csa13g001860, Csa13g003090, Csa13g006190, Csa13g006420, Csa13g007360, Csa13g007660, Csa13g007890, Csa13g008410, Csa13g008720, Csa13g009240, Csa13g010110, Csa13g011040, Csa13g011050,
Csa13g011200, Csa13g011210, Csa13g012210, Csa13g013970, Csa13g018550, Csa13g019120, Csa13g019130, Csa13g020330, Csa13g020340, Csa13g020540, Csa13g021420, Csa13g022000, Csa13g025740, Csa13g025750, Csa13g025790, Csa13g025800, Csa13g030410, Csa13g036320, Csa13g036390, Csa13g047850, Csa13g052980, Csa13g053580, Csa13g053910, Csa13g054660, Csa13g055900,
Csa13g056460, Csa13g056550, Csa14g001360, Csa14g001390, Csa14g002810, Csa14g002820, Csa14g005330, Csa14g005340, Csa14g005680, Csa14g007180, Csa14g007230, Csa14g007240, Csa14g007250, Csa14g007940, Csa14g008230, Csa14g011230, Csa14g014000, Csa14g014530, Csa14g017950, Csa14g018910, Csa14g020550, Csa14g027440, Csa14g030850, Csa14g030860, Csa14g032470,
Csa14g032700, Csa14g032720, Csa14g034330, Csa14g035770, Csa14g037070, Csa14g037080, Csa14g038210, Csa14g038390, Csa14g038650, Csa14g038670, Csa14g042540, Csa14g044250, Csa14g049260, Csa14g049460, Csa14g055800, Csa14g061890, Csa15g001450, Csa15g001740, Csa15g001750, Csa15g002430, Csa15g006040, Csa15g006050, Csa15g006220, Csa15g007720, Csa15g009050,
Csa15g010100, Csa15g010430, Csa15g014170, Csa15g014190, Csa15g014200, Csa15g014450, Csa15g015490, Csa15g016620, Csa15g018170, Csa15g019080, Csa15g019500, Csa15g021690, Csa15g023110, Csa15g023160, Csa15g023890, Csa15g024290, Csa15g031480, Csa15g032160, Csa15g038240, Csa15g038250, Csa15g050290, Csa15g050300, Csa15g055470, Csa15g058600, Csa15g063190,
Csa15g077880, Csa16g002110, Csa16g002470, Csa16g003410, Csa16g006750, Csa16g008100, Csa16g012060, Csa16g015220, Csa16g016040, Csa16g018930, Csa16g028980, Csa16g030440, Csa16g030630, Csa16g032030, Csa16g032280, Csa16g032290, Csa16g036050, Csa16g036160, Csa16g037960, Csa16g037970, Csa16g040280, Csa16g040830, Csa16g043870, Csa16g044200, Csa16g044770,
Csa16g044780, Csa16g045810, Csa16g047690, Csa16g050750, Csa16g050790, Csa16g057180, Csa17g001940, Csa17g001970, Csa17g008180, Csa17g009220, Csa17g009260, Csa17g009270, Csa17g009920, Csa17g010240, Csa17g014730, Csa17g016240, Csa17g021020, Csa17g021430, Csa17g024310, Csa17g025580, Csa17g026860, Csa17g027310, Csa17g033600, Csa17g034610, Csa17g034830,
Csa17g034850, Csa17g042230, Csa17g043650, Csa17g045880, Csa17g045960, Csa17g047240, Csa17g049980, Csa17g071080, Csa17g088380, Csa17g092510, Csa17g092610, Csa17g092660, Csa17g098700, Csa18g002120, Csa18g002130, Csa18g005510, Csa18g010300, Csa18g021650, Csa18g024480, Csa18g025090, Csa18g025100, Csa18g025630, Csa18g026850, Csa18g030650, Csa18g031190,
Csa18g031200, Csa18g031570, Csa18g031630, Csa18g033230, Csa18g034070, Csa18g034090, Csa18g034310, Csa18g034490, Csa18g037010, Csa18g039090, Csa19g002810, Csa19g005240, Csa19g005250, Csa19g007290, Csa19g010820, Csa19g011020, Csa19g012510, Csa19g012830, Csa19g014120, Csa19g014320, Csa19g014380, Csa19g014610, Csa19g016640, Csa19g020420, Csa19g024060,
Csa19g024500, Csa19g024810, Csa19g029140, Csa19g031820, Csa19g033470, Csa19g036120, Csa19g036400, Csa19g036530, Csa19g043280, Csa19g047670, Csa19g048380, Csa19g048630, Csa19g049240, Csa19g050450, Csa19g050750, Csa19g053430, Csa19g057930, Csa19g058080, Csa20g002880, Csa20g006640, Csa20g006650, Csa20g006920, Csa20g009010, Csa20g009620, Csa20g012530,
Csa20g012540, Csa20g012560, Csa20g019000, Csa20g019250, Csa20g020980, Csa20g025720, Csa20g025730, Csa20g026870, Csa20g031750, Csa20g034730, Csa20g035860, Csa20g040760, Csa20g042720, Csa20g045950, Csa20g070150, Csa20g071190, Csa20g073310, Csa20g077540, CSI1

Regulon: Csa11g103740 targets
